Organism: Paraplanobispora siamensis. Proteins placed by automatic annotation (unreviewed entries).

Sub-pathway: protein N(6)-(lipoyl)lysine from octanoyl-[acyl-carrier-protein]
Step 1 of 2: lipoyl(octanoyl) transferase (EC 2.3.1.181). Genes: lipB (Psi01_17500, A0A8J3SEM5), lipB (Psi01_52090, A0A8J3WKV6)
  octanoyl-[ACP] + L-lysyl-[protein] = N(6)-octanoyl-L-lysyl-[protein] + holo-[ACP] + H(+) [RHEA:17665]
Step 2 of 2: lipoyl synthase (EC 2.8.1.8). Genes: lipA (Psi01_52080, A0A8J3WM54)
  [[Fe-S] cluster scaffold protein carrying a second [4Fe-4S](2+) cluster] + N(6)-octanoyl-L-lysyl-[protein] + 2 oxidized [2Fe-2S]-[ferredoxin] + 2 S-adenosyl-L-methionine + 4 H(+) = [[Fe-S] cluster scaffold protein] + N(6)-[(R)-dihydrolipoyl]-L-lysyl-[protein] + 4 Fe(3+) + 2 hydrogen sulfide + 2 5'-deoxyadenosine + 2 L-methionine + 2 reduced [2Fe-2S]-[ferredoxin] [RHEA:16585]

Pathway: protein lipoylation via endogenous pathway (protein modification) in Paraplanobispora siamensis.
